L-tryptophan biosynthesis in Streptomyces actuosus

Class: Amino-acid biosynthesis. Proteins placed by automatic annotation (unreviewed entries).

Sub-pathway: L-tryptophan from chorismate
Step 1 of 5: anthranilate synthase (EC 4.1.3.27). Genes: trpE (DMT42_10205, A0A2U9P054)
  chorismate + L-glutamine = anthranilate + pyruvate + L-glutamate + H(+) [RHEA:21732]
Step 2 of 5: anthranilate phosphoribosyltransferase (EC 2.4.2.18). Genes: trpD (DMT42_10770, A0A2U9NZI1)
  N-(5-phospho-beta-D-ribosyl)anthranilate + diphosphate = 5-phospho-alpha-D-ribose 1-diphosphate + anthranilate [RHEA:11768]
Step 3 of 5: phosphoribosylanthranilate isomerase (EC 5.3.1.24); 1-(5-phosphoribosyl)-5-[(5-phosphoribosylamino)methylideneamino]imidazole-4-carboxamide isomerase (EC 5.3.1.16). Genes: priA (DMT42_10230, A0A2U9P0E1)
  N-(5-phospho-beta-D-ribosyl)anthranilate = 1-(2-carboxyphenylamino)-1-deoxy-D-ribulose 5-phosphate [RHEA:21540]
  1-(5-phospho-beta-D-ribosyl)-5-[(5-phospho-beta-D-ribosylamino)methylideneamino]imidazole-4-carboxamide = 5-[(5-phospho-1-deoxy-D-ribulos-1-ylimino)methylamino]-1-(5-phospho-beta-D-ribosyl)imidazole-4-carboxamide [RHEA:15469]
Step 4 of 5: indole-3-glycerol-phosphate synthase (EC 4.1.1.48). Genes: trpC (DMT42_10185, A0A2U9NZ76)
  1-(2-carboxyphenylamino)-1-deoxy-D-ribulose 5-phosphate + H(+) = (1S,2R)-1-C-(indol-3-yl)glycerol 3-phosphate + CO2 + H2O [RHEA:23476]
Step 5 of 5: tryptophan synthase (EC 4.2.1.20). Genes: trpA (DMT42_10170, A0A2U9NZ93), trpB (DMT42_10175, A0A2U9P0D0)
  (1S,2R)-1-C-(indol-3-yl)glycerol 3-phosphate + L-serine = D-glyceraldehyde 3-phosphate + L-tryptophan + H2O [RHEA:10532]
